Flavonoid biosynthesis

Organism: Gossypium raimondii
Source: Plant Reactome R-GRA-1119531; GO: flavonoid biosynthetic process (GO:0009813)

Inferred computationally, by protein orthology, from the curated rice pathway; names of forms and residue numbers follow that pathway's proteins.

Part of: Secondary metabolism

Steps (the source gives no order):

Step 1. Naringenin-chalcone synthase
4-coumaroyl-CoA + coumaroyl-CoA + 3 Mal-CoA → apigenin + 3 CO2 + 4 CoA-SH
Location: cytosol
Catalyst: LOC105798009, naringenin-chalcone synthase activity (EC 2.3.1.74)
Where:
  Mal-CoA = malonyl-CoA(5-)
  CoA-SH = coenzyme A(4-)

Step 2. Naringenin 3-dioxygenase
naringenin + O2 + 2OG → CO2 + SUCCA + dihydrokaempferol
Location: cytosol
Catalyst: Homologues of naringenin,2-oxoglutarate 3-dioxygenase (LOC_OS04G56700.1), flavanone 3-dioxygenase activity (EC 1.14.11.9)
Where:
  naringenin = (S)-naringenin
  2OG = 2-oxoglutarate(2-)
  SUCCA = succinate(2-)
  Homologues of naringenin,2-oxoglutarate 3-dioxygenase (LOC_OS04G56700.1) = any of LOC105803713, LOC105763220

Step 3. 4-coumaroyl-CoA+coumaroyl-CoA+malonyl-CoA+NADPH->isoliquiritigenin+coenzyme A+CO2+NADP++H2O
4-coumaroyl-CoA + coumaroyl-CoA + NADPH + 3 Mal-CoA + H+ → isoliquiritigenin + 3 CO2 + NADP+ + H2O + 4 CoA-SH
Location: cytosol
Catalyst: LOC105798009, acyltransferase activity, transferring groups other than amino-acyl groups (EC 2.3.1)

Participating genes (3): LOC105763220, LOC105798009, LOC105803713